Organism: Lupinus albus
Source: MapMan bin assignment (PLAZA 5.0)

Chalcone isomerase (4):
Lalb_Chr23g0272211, Lalb_Chr02g0143921, Lalb_Chr08g0239161, Lalb_Chr06g0164121

MapMan bin: Secondary metabolism > phenolics > flavonoid biosynthesis > flavanones
Identifier: 9.2.2.3
Parent bin: Secondary metabolism > phenolics > flavonoid biosynthesis
Child terms with annotated genes: Secondary metabolism > phenolics > flavonoid biosynthesis > flavanones > chalcone isomerase (4)
